Organism: Glycine max
Source: MapMan bin assignment (PLAZA 5.0)

Membrane MF0 subcomplex (10):
LOC100784597, LOC100499783, LOC100306184, LOC100306205, LOC100500032, LOC100306502, LOC100778481, LOC121173861, LOC100306247, LOC100791332

Peripheral MF1 subcomplex (10):
- LOC100799603 (ATP synthase subunit delta', mitochondrial)
- LOC100797948 (ATP synthase subunit beta, mitochondrial)
- LOC100813657 (ATP synthase subunit gamma, mitochondrial)
- LOC100789705 (ATP synthase subunit beta, mitochondrial)
- LOC100790990 (ATP synthase subunit O, mitochondrial)
- LOC100499703 (ATP synthase subunit epsilon, mitochondrial)
- LOC100499796 (uncharacterized LOC100499796)
- LOC100306025 (ATP synthase subunit epsilon, mitochondrial)
- LOC100790402 (ATP synthase subunit gamma, mitochondrial-like)
- LOC100780778 (ATP synthase subunit delta', mitochondrial)

Assembly (6):
- LOC106797257 (uncharacterized LOC106797257)
- LOC100796099 (ATP synthase mitochondrial F1 complex assembly factor 2)
- LOC100793428 (uncharacterized LOC100793428)
- LOC102668029 (uncharacterized LOC102668029)
- Glyma.04G173800
- LOC100306526 (uncharacterized LOC100306526)

MapMan bin: Cellular respiration > oxidative phosphorylation > ATP synthase complex
Identifier: 2.4.6
Parent bin: Cellular respiration > oxidative phosphorylation
Child terms with annotated genes: Cellular respiration > oxidative phosphorylation > ATP synthase complex > membrane MF0 subcomplex (10); Cellular respiration > oxidative phosphorylation > ATP synthase complex > peripheral MF1 subcomplex (10); Cellular respiration > oxidative phosphorylation > ATP synthase complex > assembly (6)
